Acetyl-CoA biosynthesis in Kribbella antiqua

Class: Metabolic intermediate biosynthesis. Proteins placed by automatic annotation (unreviewed entries).

Sub-pathway: acetyl-CoA from acetate
Step 1 of 2: acetate kinase (EC 2.7.2.1). Genes: ackA (EV646_11293, A0A4R2IGI5)
  acetate + ATP = acetyl phosphate + ADP [RHEA:11352]
